Pathway: Efferocytosis - Achromobacter pestifer
KEGG pathway apes04148
Organism: Achromobacter pestifer (Prokaryotes > Bacteria > Betaproteobacteria > Achromobacter)
Derived from the reference map by orthology, which does not show that the pathway is active here.
Class: Cellular Processes > Transport and catabolism

## Genes
- rocF (FOC84_28970): arginase [K01476; EC 3.5.3.1]
- petA (FOC84_11950): ubiquinol-cytochrome c reductase iron-sulfur subunit [K00411; EC 7.1.1.8]
